Peptidoglycan biosynthesis in Cryobacterium mannosilyticum

Class: Cell wall biogenesis. Proteins placed by automatic annotation (unreviewed entries).

Member: D-alanine--D-alanine ligase (EC 6.3.2.4). Genes: ddl (E3O32_05795, A0A4R8WB03), ddl (E3O32_00380, A0A4R8WEK8)
  2 D-alanine + ATP = D-alanyl-D-alanine + ADP + phosphate + H(+) [RHEA:11224]
Member: UDP-N-acetylmuramate dehydrogenase (EC 1.3.1.98). Genes: murB (E3O32_10290, A0A4R8W6N4)
  UDP-N-acetyl-alpha-D-muramate + NADP(+) = UDP-N-acetyl-3-O-(1-carboxyvinyl)-alpha-D-glucosamine + NADPH + H(+) [RHEA:12248]
Member: glutamate racemase (EC 5.1.1.3). Genes: murI (E3O32_11780, A0A4R8W6C8)
  L-glutamate = D-glutamate [RHEA:12813]
Member: UDP-N-acetylmuramoyl-L-alanine--D-glutamate ligase (EC 6.3.2.9). Genes: murD (E3O32_08325, A0A4R8W975)
  UDP-N-acetyl-alpha-D-muramoyl-L-alanine + D-glutamate + ATP = UDP-N-acetyl-alpha-D-muramoyl-L-alanyl-D-glutamate + ADP + phosphate + H(+) [RHEA:16429]
Member: UDP-N-acetylglucosamine 1-carboxyvinyltransferase (EC 2.5.1.7). Genes: murA (E3O32_00395, A0A4R8WK12)
  phosphoenolpyruvate + UDP-N-acetyl-alpha-D-glucosamine = UDP-N-acetyl-3-O-(1-carboxyvinyl)-alpha-D-glucosamine + phosphate [RHEA:18681]
Member: UDP-N-acetylmuramate--L-alanine ligase (EC 6.3.2.8). Genes: murC (E3O32_08310, A0A4R8WBF2)
  UDP-N-acetyl-alpha-D-muramate + L-alanine + ATP = UDP-N-acetyl-alpha-D-muramoyl-L-alanine + ADP + phosphate + H(+) [RHEA:23372]
Member: UDP-N-acetylmuramoyl-tripeptide--D-alanyl-D-alanine ligase (EC 6.3.2.10). Genes: murF (E3O32_08335, A0A4R8W8S3)
  D-alanyl-D-alanine + UDP-N-acetyl-alpha-D-muramoyl-L-alanyl-gamma-D-glutamyl-meso-2,6-diaminopimelate + ATP = UDP-N-acetyl-alpha-D-muramoyl-L-alanyl-gamma-D-glutamyl-meso-2,6-diaminopimeloyl-D-alanyl-D-alanine + ADP + phosphate + H(+) [RHEA:28374]
Member: phospho-N-acetylmuramoyl-pentapeptide-transferase (EC 2.7.8.13). Genes: mraY (E3O32_08330, A0A4R8W7J9)
  UDP-N-acetyl-alpha-D-muramoyl-L-alanyl-gamma-D-glutamyl-meso-2,6-diaminopimeloyl-D-alanyl-D-alanine + di-trans,octa-cis-undecaprenyl phosphate = di-trans,octa-cis-undecaprenyl diphospho-N-acetyl-alpha-D-muramoyl-L-alanyl-D-glutamyl-meso-2,6-diaminopimeloyl-D-alanyl-D-alanine + UMP [RHEA:28386]
Member: undecaprenyldiphospho-muramoylpentapeptide beta-N-acetylglucosaminyltransferase (EC 2.4.1.227). Genes: murG (E3O32_08315, A0A4R8W7H2)
  di-trans,octa-cis-undecaprenyl diphospho-N-acetyl-alpha-D-muramoyl-L-alanyl-D-glutamyl-meso-2,6-diaminopimeloyl-D-alanyl-D-alanine + UDP-N-acetyl-alpha-D-glucosamine = di-trans,octa-cis-undecaprenyl diphospho-[N-acetyl-alpha-D-glucosaminyl-(1->4)]-N-acetyl-alpha-D-muramoyl-L-alanyl-D-glutamyl-meso-2,6-diaminopimeloyl-D-alanyl-D-alanine + UDP + H(+) [RHEA:31227]
Member: lipid II isoglutaminyl synthase (glutamine-hydrolyzing) (EC 6.3.5.13); glutaminase (EC 3.5.1.2). Genes: gatD (E3O32_01805, A0A4R8WGU8)
  beta-D-GlcNAc-(1->4)-Mur2Ac(oyl-L-Ala-gamma-D-Glu-L-Lys-D-Ala-D-Ala)-di-trans,octa-cis-undecaprenyl diphosphate + L-glutamine + ATP + H2O = beta-D-GlcNAc-(1->4)-Mur2Ac(oyl-L-Ala-D-isoglutaminyl-L-Lys-D-Ala-D-Ala)-di-trans,octa-cis-undecaprenyl diphosphate + L-glutamate + ADP + phosphate + H(+) [RHEA:57928]
  L-glutamine + H2O = L-glutamate + NH4(+) [RHEA:15889]
Member: lipid II isoglutaminyl synthase (glutamine-hydrolyzing) (EC 6.3.5.13). Genes: murT (E3O32_01800, A0A4R8WD43)
  beta-D-GlcNAc-(1->4)-Mur2Ac(oyl-L-Ala-gamma-D-Glu-L-Lys-D-Ala-D-Ala)-di-trans,octa-cis-undecaprenyl diphosphate + L-glutamine + ATP + H2O = beta-D-GlcNAc-(1->4)-Mur2Ac(oyl-L-Ala-D-isoglutaminyl-L-Lys-D-Ala-D-Ala)-di-trans,octa-cis-undecaprenyl diphosphate + L-glutamate + ADP + phosphate + H(+) [RHEA:57928]
  beta-D-GlcNAc-(1->4)-Mur2Ac(oyl-L-Ala-gamma-D-O-P-Glu-L-Lys-D-Ala-D-Ala)-di-trans,octa-cis-undecaprenyl diphosphate + NH4(+) = beta-D-GlcNAc-(1->4)-Mur2Ac(oyl-L-Ala-D-isoglutaminyl-L-Lys-D-Ala-D-Ala)-di-trans,octa-cis-undecaprenyl diphosphate + phosphate + H(+) [RHEA:57932]
  beta-D-GlcNAc-(1->4)-Mur2Ac(oyl-L-Ala-gamma-D-Glu-L-Lys-D-Ala-D-Ala)-di-trans,octa-cis-undecaprenyl diphosphate + ATP = beta-D-GlcNAc-(1->4)-Mur2Ac(oyl-L-Ala-gamma-D-O-P-Glu-L-Lys-D-Ala-D-Ala)-di-trans,octa-cis-undecaprenyl diphosphate + ADP [RHEA:59488]
Other members. Genes: murE (E3O32_08340, A0A4R8WAU1)
